Polyisoprenoid biosynthesis

Organism: Zea mays ver5
Source: Plant Reactome R-ZMY-1119367; GO: isoprenoid biosynthetic process (GO:0008299)

Inferred computationally, by protein orthology, from the curated rice pathway; names of forms and residue numbers follow that pathway's proteins.

Parent pathway: Secondary metabolism

Steps (the source gives no order):

1. isopentenyl-diphosphate delta-isomerase
Inputs: IPPP
Outputs: DMAPP
Location: plastid stroma
Catalysed by: isopentenyl-diphosphate delta-isomerase, isopentenyl-diphosphate delta-isomerase activity (EC 5.3.3.2)
Where:
  IPPP = isopentenyl diphosphate(3-)
  DMAPP = prenyl diphosphate
  isopentenyl-diphosphate delta-isomerase = any of Zm00001eb323510, Homologues of hydrolase (LOC_OS05G34180.1)
  Homologues of hydrolase (LOC_OS05G34180.1) = any of Zm00001eb349410, Zm00001eb288110
Follows, from another pathway: 1-hydroxy-2-methyl-2-(E)-butenyl 4-diphosphate+NAD(P)H+H+->delta3-isopentenyl-PP+NAD(P)++H2O (in Methylerythritol phosphate pathway)

2. a trans-polyisoprenyln-PP+delta3-isopentenyl-PP->a trans-polyisoprenyln-PP+diphosphate
Inputs: a trans-polyisoprenyln-PP + IPPP
Outputs: a trans-polyisoprenyln-PP + PPi
Location: plastid stroma
Catalysed by: polyprenyl synthetase, transferase activity, transferring alkyl or aryl (other than methyl) groups (EC 2.5, 2.5.1)
Where:
  polyprenyl synthetase = any of Zm00001eb297120, Zm00001eb004050

3. di-trans,poly-cis-decaprenylcistransferase
Inputs: a cis,trans-polyisoprenyln-PP + IPPP
Outputs: a cis,trans-polyisoprenyln-PP + PPi
Location: plastid stroma
Catalysed by: Homologues of dehydrodolichyl diphosphate synthase (LOC_OS07G41680.1), transferase activity, transferring alkyl or aryl (other than methyl) groups (EC 2.5, 2.5.1)
Where:
  Homologues of dehydrodolichyl diphosphate synthase (LOC_OS07G41680.1) = any of Zm00001eb375240, Zm00001eb375270

Genes (7): Zm00001eb004050, Zm00001eb288110, Zm00001eb297120, Zm00001eb323510, Zm00001eb349410, Zm00001eb375240, Zm00001eb375270